AMP biosynthesis via salvage pathway in Deinococcus arboris

Class: Purine metabolism. Proteins placed by automatic annotation (unreviewed entries).

Sub-pathway: AMP from ADP
Step 1 of 1: adenylate kinase (EC 2.7.4.3). Genes: adk (GO986_08210, A0A7C9IAF3)
  AMP + ATP = 2 ADP [RHEA:12973]
